Haecon_GEMv03_fromWorm (haecon-GEM): Beta oxidation of even-chain fatty acids (mitochondrial)
Organism: Haemonchus contortus
59 reactions and 14 genes.

1. MAR03107, EC 1.3.8.7, 1.3.8.8, 1.3.8.9, 1.3.99.-
   docosanoyl-CoA + FAD → (2E)-docosenoyl-CoA + FADH2  (mitochondria)
   Genes: V3C99_007870 or V3C99_013637

2. MAR03108, EC 4.2.1.17
   (2E)-docosenoyl-CoA + H2O → 3-hydroxydocosanoyl-CoA  (mitochondria)
   Genes: V3C99_004001 and V3C99_005832 and V3C99_013974

3. MAR03109, EC 1.1.1.35, 1.1.1.211
   3-hydroxydocosanoyl-CoA + NAD+ → 3-oxodocosanoyl-CoA + H+ + NADH  (mitochondria)
   Genes: V3C99_005832 and V3C99_009075 and V3C99_018939

4. MAR03110, EC 2.3.1.16, 1.1.1.211
   3-oxodocosanoyl-CoA + CoA → acetyl-CoA + eicosanoyl-CoA  (mitochondria)
   Genes: V3C99_000507 and V3C99_002456 and V3C99_005832

5. MAR03111, EC 1.3.8.7, 1.3.8.8, 1.3.8.9, 1.3.99.-
   eicosanoyl-CoA + FAD → (2E)-eicosenoyl-CoA + FADH2  (mitochondria)
   Genes: V3C99_007870 or V3C99_013637

6. MAR03112, EC 4.2.1.17
   (2E)-eicosenoyl-CoA + H2O → 3-hydroxyeicosanoyl-CoA  (mitochondria)
   Genes: V3C99_004001 and V3C99_005832 and V3C99_013974

7. MAR03113, EC 1.1.1.35, 1.1.1.211
   3-hydroxyeicosanoyl-CoA + NAD+ → 3-oxoeicosanoyl-CoA + H+ + NADH  (mitochondria)
   Genes: V3C99_005832 and V3C99_009075 and V3C99_018939

8. MAR03114, EC 2.3.1.16, 1.1.1.211
   3-oxoeicosanoyl-CoA + CoA → acetyl-CoA + stearoyl-CoA  (mitochondria)
   Genes: V3C99_000507 and V3C99_002456 and V3C99_005832

9. MAR03115, EC 1.3.8.7, 1.3.8.8, 1.3.8.9, 1.3.99.-
   FAD + stearoyl-CoA → (2E)-octadecenoyl-CoA + FADH2  (mitochondria)
   Genes: V3C99_007870 or V3C99_013637

10. MAR03116, EC 4.2.1.17
   (2E)-octadecenoyl-CoA + H2O → 3-hydroxyoctadecanoyl-CoA  (mitochondria)
   Genes: V3C99_004001 and V3C99_005832 and V3C99_013974

11. MAR03117, EC 1.1.1.35, 1.1.1.211
   3-hydroxyoctadecanoyl-CoA + NAD+ → 3-oxooctadecanoyl-CoA + H+ + NADH  (mitochondria)
   Genes: V3C99_005832 and V3C99_009075 and V3C99_018939

12. MAR03118, EC 2.3.1.16, 1.1.1.211
   3-oxooctadecanoyl-CoA + CoA → acetyl-CoA + palmitoyl-CoA  (mitochondria)
   Genes: V3C99_000507 and V3C99_002456 and V3C99_005832

13. palmitoyl-CoA:electron-transfer flavoprotein 2,3-oxidoreductase (MAR03121), EC 1.3.8.7, 1.3.8.8, 1.3.8.9, 1.3.99.-, 1.3.99.3
   FAD + palmitoyl-CoA → (2E)-hexadecenoyl-CoA + FADH2  (mitochondria)
   Genes: V3C99_007870 or V3C99_013637
   Evidence: PMID 13295225, 1540149, 17603022, 1774065, 3597357, 6240978, 7876265

14. (S)-3-Hydroxyhexadecanoyl-CoA hydro-lyase (MAR03122), EC 4.2.1.17
   (2E)-hexadecenoyl-CoA + H2O → (S)-3-hydroxyhexadecanoyl-CoA  (mitochondria)
   Genes: V3C99_004001 and V3C99_005832 and V3C99_013974
   Evidence: PMID 8012501, 8188243, 1550553

15. (S)-3-Hydroxyhexadecanoyl-CoA:NAD+ oxidoreductase (MAR03123), EC 1.1.1.35, 1.1.1.211
   (S)-3-hydroxyhexadecanoyl-CoA + NAD+ → 3-oxopalmitoyl-CoA + H+ + NADH  (mitochondria)
   Genes: V3C99_005832 and V3C99_009075 and V3C99_018939
   Evidence: PMID 10231530, 10329704, 1550553, 1651711, 7150615, 8188243, 8687463, 9553139

16. myristoyl-CoA:acetylCoA C-myristoyltransferase (MAR03125), EC 2.3.1.16, 1.1.1.211
   3-oxopalmitoyl-CoA + CoA → acetyl-CoA + myristoyl-CoA  (mitochondria)
   Genes: V3C99_000507 and V3C99_002456 and V3C99_005832
   Evidence: PMID 10706581, 1121274, 1679347, 3194209, 6378901, 8241273

17. tetradecanoyl-CoA:electron-transfer flavoprotein 2,3-oxidoreductase (MAR03128), EC 1.3.8.7, 1.3.8.8, 1.3.8.9, 1.3.99.-, 1.3.3.6
   FAD + myristoyl-CoA → (2E)-tetradecenoyl-CoA + FADH2  (mitochondria)
   Genes: V3C99_007326 or V3C99_007870 or V3C99_009513 or V3C99_009514 or V3C99_013637
   Evidence: PMID 13295225, 1540149, 17603022, 1774065, 3597357, 6240978, 7876265

18. (S)-3-Hydroxytetradecanoyl-CoA hydro-lyase (MAR03129), EC 4.2.1.17
   (2E)-tetradecenoyl-CoA + H2O → (S)-3-hydroxytetradecanoyl-CoA  (mitochondria)
   Genes: V3C99_004001 and V3C99_005832 and V3C99_013974
   Evidence: PMID 8012501, 8188243, 1550553

19. (S)-3-Hydroxytetradecanoyl-CoA:NAD+ oxidoreductase (MAR03130), EC 1.1.1.35, 1.1.1.211
   (S)-3-hydroxytetradecanoyl-CoA + NAD+ → 3-oxotetradecanoyl-CoA + H+ + NADH  (mitochondria)
   Genes: V3C99_005832 and V3C99_009075 and V3C99_018939
   Evidence: PMID 10231530, 10329704, 1550553, 1651711, 7150615, 8188243, 8687463, 9553139

20. Lauroyl-CoA:acetyl-CoA C-acyltransferase (MAR03132), EC 2.3.1.16, 1.1.1.211
   3-oxotetradecanoyl-CoA + CoA → acetyl-CoA + lauroyl-CoA  (mitochondria)
   Genes: V3C99_000507 and V3C99_002456 and V3C99_005832
   Evidence: PMID 1121274, 1679347, 3194209, 6378901, 8241273, 1550553

21. lauroyl-CoA:electron-transfer flavoprotein 2,3-oxidoreductase (MAR03135), EC 1.3.8.7, 1.3.8.8, 1.3.8.9, 1.3.99.-, 1.3.3.6
   FAD + lauroyl-CoA → (2E)-dodecenoyl-CoA + FADH2  (mitochondria)
   Genes: V3C99_007870 or V3C99_013637
   Evidence: PMID 13295225, 1540149, 17603022, 1774065, 3597357, 6240978, 7876265

22. (S)-3-Hydroxydodecanoyl-CoA hydro-lyase (MAR03136), EC 1.3.3.6, 4.2.1.17
   (2E)-dodecenoyl-CoA + H2O → (S)-3-hydroxydodecanoyl-CoA  (mitochondria)
   Genes: V3C99_004001 and V3C99_005832 and V3C99_013974
   Evidence: PMID 17603022, 1774065, 3597357, 6240978, 7876265, 8012501, 8188243, 13295248

23. (S)-3-hydroxydodecanoyl-CoA:NAD+ oxidoreductase (MAR03137), EC 1.1.1.35, 1.1.1.211
   (S)-3-hydroxydodecanoyl-CoA + NAD+ → 3-oxododecanoyl-CoA + H+ + NADH  (mitochondria)
   Genes: V3C99_005832 and V3C99_009075 and V3C99_018939
   Evidence: PMID 10231530, 10329704, 1550553, 1651711, 7150615, 8188243, 8687463, 9553139

24. Decanoyl-CoA:acetyl-CoA C-acyltransferase (MAR03139), EC 2.3.1.16, 1.1.1.211
   3-oxododecanoyl-CoA + CoA → acetyl-CoA + decanoyl-CoA  (mitochondria)
   Genes: V3C99_000507 and V3C99_002456 and V3C99_005832
   Evidence: PMID 1121274, 1679347, 3194209, 6378901, 8241273, 1550553

25. decanoyl-CoA:electron-transfer flavoprotein 2,3-oxidoreductase (MAR03142), EC 1.3.8.7, 1.3.99.-, 1.3.3.6
   decanoyl-CoA + FAD → (2E)-decenoyl-CoA + FADH2  (mitochondria)
   Genes: V3C99_007326 or V3C99_007870 or V3C99_009513 or V3C99_009514
   Evidence: PMID 13295225, 3597357, 17603022, 1774065, 6240978, 7876265

26. (S)-Hydroxydecanoyl-CoA hydro-lyase (MAR03143), EC 4.2.1.17
   (2E)-decenoyl-CoA + H2O → (S)-hydroxydecanoyl-CoA  (mitochondria)
   Genes: V3C99_004001 and V3C99_005832 and V3C99_013974
   Evidence: PMID 8012501, 8188243, 13295248

27. (S)-hydroxydecanoyl-CoA:NAD+ oxidoreductase (MAR03144), EC 1.1.1.35, 1.1.1.211
   (S)-hydroxydecanoyl-CoA + NAD+ → 3-oxodecanoyl-CoA + H+ + NADH  (mitochondria)
   Genes: V3C99_005832 and V3C99_009075 and V3C99_018939
   Evidence: PMID 10231530, 10329704, 1550553, 1651711, 7150615, 8188243, 8687463, 9553139

28. Octanoyl-CoA:acetyl-CoA C-acyltransferase (MAR03146), EC 2.3.1.16, 1.1.1.211
   3-oxodecanoyl-CoA + CoA → acetyl-CoA + octanoyl-CoA  (mitochondria)
   Genes: V3C99_000507 and V3C99_002456 and V3C99_005832
   Evidence: PMID 1121274, 1679347, 3194209, 6378901, 8241273, 1550553

29. octanoyl-CoA:electron-transfer flavoprotein 2-oxidoreductase (MAR03149), EC 1.3.8.7, 1.3.99.-, 1.3.3.6
   FAD + octanoyl-CoA → (2E)-octenoyl-CoA + FADH2  (mitochondria)
   Genes: V3C99_007326 or V3C99_007870 or V3C99_009513 or V3C99_009514
   Evidence: PMID 17603022, 1774065, 13295225, 3597357, 6240978, 7876265

30. (S)-Hydroxyoctanoyl-CoA hydro-lyase (MAR03150), EC 4.2.1.17
   (2E)-octenoyl-CoA + H2O → (S)-hydroxyoctanoyl-CoA  (mitochondria)
   Genes: V3C99_004001 and V3C99_005832 and V3C99_013974
   Evidence: PMID 8012501, 8188243, 13295248

31. (S)-hydroxyoctanoyl-CoA:NAD+ oxidoreductase (MAR03151), EC 1.1.1.35, 1.1.1.211
   (S)-hydroxyoctanoyl-CoA + NAD+ → 3-oxooctanoyl-CoA + H+ + NADH  (mitochondria)
   Genes: V3C99_005832 and V3C99_009075 and V3C99_018939
   Evidence: PMID 10231530, 10329704, 1550553, 1651711, 7150615, 8188243, 8687463, 9553139

32. Hexanoyl-CoA:acetyl-CoA C-acyltransferase (MAR03153), EC 2.3.1.16, 1.1.1.211
   3-oxooctanoyl-CoA + CoA → acetyl-CoA + hexanoyl-CoA  (mitochondria)
   Genes: V3C99_000507 and V3C99_002456 and V3C99_005832
   Evidence: PMID 1121274, 1679347, 3194209, 6378901, 8241273, 1550553

33. hexanoyl-CoA:electron-transfer flavoprotein 2,3-oxidoreductase (MAR03156), EC 1.3.8.5, 1.3.3.6
   FAD + hexanoyl-CoA → (2E)-hexenoyl-CoA + FADH2  (mitochondria)
   Genes: V3C99_007326 or V3C99_009513 or V3C99_009514 or V3C99_014903 or V3C99_014905
   Evidence: PMID 13295225, 3597357, 17603022, 1774065, 6240978, 7876265

34. (S)-Hydroxyhexanoyl-CoA hydro-lyase (MAR03157), EC 4.2.1.17
   (2E)-hexenoyl-CoA + H2O → (S)-hydroxyhexanoyl-CoA  (mitochondria)
   Genes: V3C99_004001 and V3C99_005832 and V3C99_013974
   Evidence: PMID 8012501, 8188243, 13295248

35. (S)-hydroxyhexanoyl-CoA:NAD+ oxidoreductase (MAR03158), EC 1.1.1.35, 1.1.1.211
   (S)-hydroxyhexanoyl-CoA + NAD+ → 3-oxohexanoyl-CoA + H+ + NADH  (mitochondria)
   Genes: V3C99_005832 and V3C99_009075 and V3C99_018939
   Evidence: PMID 10231530, 10329704, 1550553, 1651711, 7150615, 8188243, 8687463, 9553139

36. butanoyl-CoA:acetyl-CoA C-butanoyltransferase (MAR03160), EC 2.3.1.16, 1.1.1.211
   3-oxohexanoyl-CoA + CoA → acetyl-CoA + butyryl-CoA  (mitochondria)
   Genes: V3C99_000507 and V3C99_002456 and V3C99_005832
   Evidence: PMID 10806397, 1121274, 1679347, 1735445, 1979337, 2048733, 3194209, 6378901, 8241273, 1550553

37. MAR03398, EC 4.2.1.17, 1.1.1.35, 1.1.1.211, 1.3.8.7, 1.3.8.8, 1.3.8.9, 2.3.1.16
   (9E)-tetradecenoyl-CoA + 6 CoA + 5 FAD + 6 H2O + 6 NAD+ → 7 acetyl-CoA + 5 FADH2 + 6 H+ + 6 NADH  (mitochondria)
   Genes: V3C99_000507 or V3C99_002456 or V3C99_004001 or V3C99_005832 or V3C99_007870 or V3C99_009075 or V3C99_013637 or V3C99_018939

38. MAR03406, EC 4.2.1.17, 1.1.1.35, 1.1.1.211, 1.3.8.7, 1.3.8.8, 1.3.8.9, 2.3.1.16
   (13Z)-octadecenoyl-CoA + 8 CoA + 7 FAD + 8 H2O + 8 NAD+ → 9 acetyl-CoA + 7 FADH2 + 8 H+ + 8 NADH  (mitochondria)
   Genes: V3C99_000507 or V3C99_002456 or V3C99_004001 or V3C99_005832 or V3C99_007870 or V3C99_009075 or V3C99_013637 or V3C99_018939

39. MAR03407, EC 4.2.1.17, 1.1.1.35, 1.1.1.211, 1.3.8.7, 1.3.8.8, 1.3.8.9, 2.3.1.16
   (9E)-octadecenoyl-CoA + 8 CoA + 7 FAD + 8 H2O + 8 NAD+ → 9 acetyl-CoA + 7 FADH2 + 8 H+ + 8 NADH  (mitochondria)
   Genes: V3C99_000507 or V3C99_002456 or V3C99_004001 or V3C99_005832 or V3C99_007870 or V3C99_009075 or V3C99_013637 or V3C99_018939

40. MAR03408, EC 4.2.1.17, 1.1.1.35, 1.1.1.211, 1.3.8.7, 1.3.8.8, 1.3.8.9, 2.3.1.16
   (7Z)-octadecenoyl-CoA + 8 CoA + 7 FAD + 8 H2O + 8 NAD+ → 9 acetyl-CoA + 7 FADH2 + 8 H+ + 8 NADH  (mitochondria)
   Genes: V3C99_000507 or V3C99_002456 or V3C99_004001 or V3C99_005832 or V3C99_007870 or V3C99_009075 or V3C99_013637 or V3C99_018939

41. MAR03409, EC 4.2.1.17, 1.1.1.35, 1.1.1.211, 1.3.8.7, 1.3.8.8, 1.3.8.9, 2.3.1.16
   (6Z,9Z)-octadecadienoyl-CoA + 8 CoA + 6 FAD + 8 H2O + 8 NAD+ → 9 acetyl-CoA + 6 FADH2 + 8 H+ + 8 NADH  (mitochondria)
   Genes: V3C99_000507 or V3C99_002456 or V3C99_004001 or V3C99_005832 or V3C99_007870 or V3C99_009075 or V3C99_013637 or V3C99_018939

42. MAR03411, EC 4.2.1.17, 1.1.1.35, 1.1.1.211, 1.3.8.7, 1.3.8.8, 1.3.8.9, 2.3.1.16
   9-eicosenoyl-CoA + 9 CoA + 8 FAD + 9 H2O + 9 NAD+ → 10 acetyl-CoA + 8 FADH2 + 9 H+ + 9 NADH  (mitochondria)
   Genes: V3C99_000507 or V3C99_002456 or V3C99_004001 or V3C99_005832 or V3C99_007870 or V3C99_009075 or V3C99_013637 or V3C99_018939

43. MAR03413, EC 4.2.1.17, 1.1.1.35, 1.1.1.211, 1.3.8.7, 1.3.8.8, 1.3.8.9, 2.3.1.16
   (8Z,11Z)-eicosadienoyl-CoA + 9 CoA + 7 FAD + 9 H2O + 9 NAD+ → 10 acetyl-CoA + 7 FADH2 + 9 H+ + 9 NADH  (mitochondria)
   Genes: V3C99_000507 or V3C99_002456 or V3C99_004001 or V3C99_005832 or V3C99_007870 or V3C99_009075 or V3C99_013637 or V3C99_018939

44. MAR03414, EC 4.2.1.17, 1.1.1.35, 1.1.1.211, 1.3.8.7, 1.3.8.8, 1.3.8.9, 2.3.1.16
   (5Z,8Z,11Z)-eicosatrienoyl-CoA + 9 CoA + 6 FAD + 9 H2O + 9 NAD+ → 10 acetyl-CoA + 6 FADH2 + 9 H+ + 9 NADH  (mitochondria)
   Genes: V3C99_000507 or V3C99_002456 or V3C99_004001 or V3C99_005832 or V3C99_007870 or V3C99_009075 or V3C99_013637 or V3C99_018939

45. MAR03416, EC 4.2.1.17, 1.1.1.35, 1.1.1.211, 1.3.8.7, 1.3.8.8, 1.3.8.9, 2.3.1.16
   (11Z)-docosenoyl-CoA + 10 CoA + 9 FAD + 10 H2O + 10 NAD+ → 11 acetyl-CoA + 9 FADH2 + 10 H+ + 10 NADH  (mitochondria)
   Genes: V3C99_000507 or V3C99_002456 or V3C99_004001 or V3C99_005832 or V3C99_007870 or V3C99_009075 or V3C99_013637 or V3C99_018939

46. MAR03421, EC 4.2.1.17, 1.1.1.35, 1.1.1.211, 1.3.8.7, 1.3.8.8, 1.3.8.9, 2.3.1.16
   (7Z,10Z,13Z,16Z)-docosatetraenoyl-CoA + 10 CoA + 6 FAD + 10 H2O + 10 NAD+ → 11 acetyl-CoA + 6 FADH2 + 10 H+ + 10 NADH  (mitochondria)
   Genes: V3C99_000507 or V3C99_002456 or V3C99_004001 or V3C99_005832 or V3C99_007870 or V3C99_009075 or V3C99_013637 or V3C99_018939

47. MAR03422, EC 4.2.1.17, 1.1.1.35, 1.1.1.211, 1.3.8.7, 1.3.8.8, 1.3.8.9, 2.3.1.16
   (4Z,7Z,10Z,13Z,16Z)-docosapentaenoyl-CoA + 10 CoA + 5 FAD + 10 H2O + 10 NAD+ → 11 acetyl-CoA + 5 FADH2 + 10 H+ + 10 NADH  (mitochondria)
   Genes: V3C99_000507 or V3C99_002456 or V3C99_004001 or V3C99_005832 or V3C99_007870 or V3C99_009075 or V3C99_013637 or V3C99_018939

48. MAR03423, EC 4.2.1.17, 1.1.1.35, 1.1.1.211, 1.3.8.7, 1.3.8.8, 1.3.8.9, 2.3.1.16
   (11Z,14Z)-eicosadienoyl-CoA + 9 CoA + 7 FAD + 9 H2O + 9 NAD+ → 10 acetyl-CoA + 7 FADH2 + 9 H+ + 9 NADH  (mitochondria)
   Genes: V3C99_000507 or V3C99_002456 or V3C99_004001 or V3C99_005832 or V3C99_007870 or V3C99_009075 or V3C99_013637 or V3C99_018939

49. MAR03424, EC 4.2.1.17, 1.1.1.35, 1.1.1.211, 1.3.8.7, 1.3.8.8, 1.3.8.9, 2.3.1.16
   (13Z,16Z)-docosadienoyl-CoA + 10 CoA + 8 FAD + 10 H2O + 10 NAD+ → 11 acetyl-CoA + 8 FADH2 + 10 H+ + 10 NADH  (mitochondria)
   Genes: V3C99_000507 or V3C99_002456 or V3C99_004001 or V3C99_005832 or V3C99_007870 or V3C99_009075 or V3C99_013637 or V3C99_018939

50. MAR03425, EC 4.2.1.17, 1.1.1.35, 1.1.1.211, 1.3.8.7, 1.3.8.8, 1.3.8.9, 2.3.1.16
   10,13,16-docosatrienoyl-CoA + 10 CoA + 7 FAD + 10 H2O + 10 NAD+ → 11 acetyl-CoA + 7 FADH2 + 10 H+ + 10 NADH  (mitochondria)
   Genes: V3C99_000507 or V3C99_002456 or V3C99_004001 or V3C99_005832 or V3C99_007870 or V3C99_009075 or V3C99_013637 or V3C99_018939

51. MAR03426, EC 4.2.1.17, 1.1.1.35, 1.1.1.211, 1.3.8.7, 1.3.8.8, 1.3.8.9, 2.3.1.16
   8 CoA + 5 FAD + 8 H2O + linolenoyl-CoA + 8 NAD+ → 9 acetyl-CoA + 5 FADH2 + 8 H+ + 8 NADH  (mitochondria)
   Genes: V3C99_000507 or V3C99_002456 or V3C99_004001 or V3C99_005832 or V3C99_007870 or V3C99_009075 or V3C99_013637 or V3C99_018939

52. MAR09719, EC 4.2.1.17, 1.1.1.35, 1.1.1.211, 1.3.8.7, 1.3.8.8, 1.3.8.9, 2.3.1.16
   (6Z,9Z,12Z,15Z)-octadecatetraenoyl-CoA + 8 CoA + 4 FAD + 8 H2O + 8 NAD+ → 9 acetyl-CoA + 4 FADH2 + 8 H+ + 8 NADH  (mitochondria)
   Genes: V3C99_000507 or V3C99_002456 or V3C99_004001 or V3C99_005832 or V3C99_007870 or V3C99_009075 or V3C99_013637 or V3C99_018939

53. MAR03427, EC 4.2.1.17, 1.1.1.35, 1.1.1.211, 1.3.8.7, 1.3.8.8, 1.3.8.9, 2.3.1.16
   (8Z,11Z,14Z,17Z)-eicosatetraenoyl-CoA + 9 CoA + 5 FAD + 9 H2O + 9 NAD+ → 10 acetyl-CoA + 5 FADH2 + 9 H+ + 9 NADH  (mitochondria)
   Genes: V3C99_000507 or V3C99_002456 or V3C99_004001 or V3C99_005832 or V3C99_007870 or V3C99_009075 or V3C99_013637 or V3C99_018939

54. MAR03428, EC 4.2.1.17, 1.1.1.35, 1.1.1.211, 1.3.8.7, 1.3.8.8, 1.3.8.9, 2.3.1.16
   (5Z,8Z,11Z,14Z,17Z)-eicosapentaenoyl-CoA + 9 CoA + 4 FAD + 9 H2O + 9 NAD+ → 10 acetyl-CoA + 4 FADH2 + 9 H+ + 9 NADH  (mitochondria)
   Genes: V3C99_000507 or V3C99_002456 or V3C99_004001 or V3C99_005832 or V3C99_007870 or V3C99_009075 or V3C99_013637 or V3C99_018939

55. MAR03429, EC 4.2.1.17, 1.1.1.35, 1.1.1.211, 1.3.8.7, 1.3.8.8, 1.3.8.9, 2.3.1.16
   (7Z,10Z,13Z,16Z,19Z)-docosapentaenoyl-CoA + 10 CoA + 5 FAD + 10 H2O + 10 NAD+ → 11 acetyl-CoA + 5 FADH2 + 10 H+ + 10 NADH  (mitochondria)
   Genes: V3C99_000507 or V3C99_002456 or V3C99_004001 or V3C99_005832 or V3C99_007870 or V3C99_009075 or V3C99_013637 or V3C99_018939

56. MAR03430, EC 4.2.1.17, 1.1.1.35, 1.1.1.211, 1.3.8.7, 1.3.8.8, 1.3.8.9, 2.3.1.16
   (4Z,7Z,10Z,13Z,16Z,19Z)-docosahexaenoyl-CoA + 10 CoA + 4 FAD + 10 H2O + 10 NAD+ → 11 acetyl-CoA + 4 FADH2 + 10 H+ + 10 NADH  (mitochondria)
   Genes: V3C99_000507 or V3C99_002456 or V3C99_004001 or V3C99_005832 or V3C99_007870 or V3C99_009075 or V3C99_013637 or V3C99_018939

57. MAR03431, EC 4.2.1.17, 1.1.1.35, 1.1.1.211, 1.3.8.7, 1.3.8.8, 1.3.8.9, 2.3.1.16
   (11Z,14Z,17Z)-eicosatrienoyl-CoA + 9 CoA + 6 FAD + 9 H2O + 9 NAD+ → 10 acetyl-CoA + 6 FADH2 + 9 H+ + 9 NADH  (mitochondria)
   Genes: V3C99_000507 or V3C99_002456 or V3C99_004001 or V3C99_005832 or V3C99_007870 or V3C99_009075 or V3C99_013637 or V3C99_018939

58. MAR03432, EC 4.2.1.17, 1.1.1.35, 1.1.1.211, 1.3.8.7, 1.3.8.8, 1.3.8.9, 2.3.1.16
   13,16,19-docosatrienoyl-CoA + 10 CoA + 7 FAD + 10 H2O + 10 NAD+ → 11 acetyl-CoA + 7 FADH2 + 10 H+ + 10 NADH  (mitochondria)
   Genes: V3C99_000507 or V3C99_002456 or V3C99_004001 or V3C99_005832 or V3C99_007870 or V3C99_009075 or V3C99_013637 or V3C99_018939

59. MAR03433, EC 4.2.1.17, 1.1.1.35, 1.1.1.211, 1.3.8.7, 1.3.8.8, 1.3.8.9, 2.3.1.16
   10,13,16,19-docosatetraenoyl-CoA + 10 CoA + 6 FAD + 10 H2O + 10 NAD+ → 11 acetyl-CoA + 6 FADH2 + 10 H+ + 10 NADH  (mitochondria)
   Genes: V3C99_000507 or V3C99_002456 or V3C99_004001 or V3C99_005832 or V3C99_007870 or V3C99_009075 or V3C99_013637 or V3C99_018939

Genes: V3C99_007870, V3C99_013637, V3C99_004001, V3C99_005832, V3C99_013974, V3C99_009075, V3C99_018939, V3C99_000507, V3C99_002456, V3C99_007326, V3C99_009513, V3C99_009514, V3C99_014903, V3C99_014905